A KEGG organism pathway
Organism: Microbacterium albipurpureum (Prokaryotes > Bacteria > Actinomycetota > Microbacterium)
Derived from the reference map by orthology, which does not show that the pathway is active here.

[Reaction sequence 1 (genes listed for only part of it)]
(1) L-Leucine <=> 4-Methyl-2-oxopentanoate. L-Leucine + 2-Oxoglutarate <=> 4-Methyl-2-oxopentanoate + L-Glutamate (R01090, EC 2.6.1.42). Catalysed by branched-chain amino acid aminotransferase: QSU92_00855.
(2) 4-Methyl-2-oxopentanoate + Enzyme N6-(lipoyl)lysine => [Dihydrolipoyllysine-residue (2-methylpropanoyl)transferase] S-(3-methylbutanoyl)dihydrolipoyllysine. 4-Methyl-2-oxopentanoate + Thiamin diphosphate <=> 3-Methyl-1-hydroxybutyl-ThPP + CO2 (R07601, EC 1.2.4.4). Catalysed by 2-oxoisovalerate dehydrogenase E1 component subunit alpha: QSU92_09810, pdhA (QSU92_16410); 2-oxoisovalerate dehydrogenase E1 component subunit beta: QSU92_09815, QSU92_16415; 2-oxoisovalerate dehydrogenase E1 component: QSU92_02935. Then: 3-Methyl-1-hydroxybutyl-ThPP + Enzyme N6-(lipoyl)lysine <=> [Dihydrolipoyllysine-residue (2-methylpropanoyl)transferase] S-(3-methylbutanoyl)dihydrolipoyllysine + Thiamin diphosphate (R07602, EC 1.2.4.4). Catalysed by 2-oxoisovalerate dehydrogenase E1 component subunit alpha: QSU92_09810, pdhA; 2-oxoisovalerate dehydrogenase E1 component subunit beta: QSU92_09815, QSU92_16415; 2-oxoisovalerate dehydrogenase E1 component: QSU92_02935.
(3) [Dihydrolipoyllysine-residue (2-methylpropanoyl)transferase] S-(3-methylbutanoyl)dihydrolipoyllysine => 3-Methylbutanoyl-CoA + Enzyme N6-(dihydrolipoyl)lysine. 3-Methylbutanoyl-CoA + Enzyme N6-(dihydrolipoyl)lysine <=> CoA + [Dihydrolipoyllysine-residue (2-methylpropanoyl)transferase] S-(3-methylbutanoyl)dihydrolipoyllysine (R04097, EC 2.3.1.168). Catalysed by 2-oxoisovalerate dehydrogenase E2 component (dihydrolipoyl transacylase): QSU92_16420.
(4) Enzyme N6-(dihydrolipoyl)lysine => Enzyme N6-(lipoyl)lysine. Enzyme N6-(dihydrolipoyl)lysine + NAD+ <=> Enzyme N6-(lipoyl)lysine + NADH + H+ (R07618, EC 1.8.1.4). Catalysed by dihydrolipoyl dehydrogenase: lpdA (QSU92_15735), lpdA (QSU92_17240).
(5) From the product of step 3: 3-Methylbutanoyl-CoA => 3-Methylcrotonyl-CoA. 3-Methylbutanoyl-CoA + FAD <=> 3-Methylcrotonyl-CoA + FADH2 (R04095, EC 1.3.8.7). Catalysed by acyl-CoA dehydrogenase: QSU92_08290.
(6) 3-Methylcrotonyl-CoA => 3-Methylglutaconyl-CoA. ATP + 3-Methylcrotonyl-CoA + HCO3- <=> ADP + Orthophosphate + 3-Methylglutaconyl-CoA (R04138, EC 6.4.1.4). Catalysed by 3-methylcrotonyl-CoA carboxylase alpha subunit: QSU92_16440; 3-methylcrotonyl-CoA carboxylase beta subunit: QSU92_16435.
(7) 3-Methylglutaconyl-CoA <=> (S)-3-Hydroxy-3-methylglutaryl-CoA. Reaction R02085. No gene is listed for this step.
(8) (S)-3-Hydroxy-3-methylglutaryl-CoA => Acetoacetate. Reaction R01360. No gene is listed for this step.

[Further reactions]
Propanoyl-CoA => (S)-Methylmalonyl-CoA. ATP + Propanoyl-CoA + HCO3- <=> ADP + Orthophosphate + (S)-Methylmalonyl-CoA (R01859, EC 6.4.1.3). Catalysed by acetyl-CoA/propionyl-CoA/long-chain acyl-CoA carboxylase, biotin carboxylase, biotin carboxyl carrier protein: QSU92_14080.
L-Leucine <=> 4-Methyl-2-oxopentanoate. L-Leucine + H2O + NAD+ <=> 4-Methyl-2-oxopentanoate + Ammonia + NADH + H+ (R01088, EC 1.4.1.9). Catalysed by leucine dehydrogenase: QSU92_02555.
3-Methyl-2-oxobutanoic acid + Thiamin diphosphate => 2-Methyl-1-hydroxypropyl-ThPP. 3-Methyl-2-oxobutanoic acid + Thiamin diphosphate <=> 2-Methyl-1-hydroxypropyl-ThPP + CO2 (R07599, EC 1.2.4.4). Catalysed by 2-oxoisovalerate dehydrogenase E1 component subunit alpha: QSU92_09810, pdhA; 2-oxoisovalerate dehydrogenase E1 component subunit beta: QSU92_09815, QSU92_16415; 2-oxoisovalerate dehydrogenase E1 component: QSU92_02935.
2-Methyl-1-hydroxypropyl-ThPP + Enzyme N6-(lipoyl)lysine <=> [Dihydrolipoyllysine-residue (2-methylpropanoyl)transferase] S-(2-methylpropanoyl)dihydrolipoyllysine + Thiamin diphosphate (R07600, EC 1.2.4.4). Catalysed by 2-oxoisovalerate dehydrogenase E1 component subunit alpha: QSU92_09810, pdhA; 2-oxoisovalerate dehydrogenase E1 component subunit beta: QSU92_09815, QSU92_16415; 2-oxoisovalerate dehydrogenase E1 component: QSU92_02935.
(S)-3-Methyl-2-oxopentanoic acid + Thiamin diphosphate => 2-Methyl-1-hydroxybutyl-ThPP. (S)-3-Methyl-2-oxopentanoic acid + Thiamin diphosphate <=> 2-Methyl-1-hydroxybutyl-ThPP + CO2 (R07603, EC 1.2.4.4). Catalysed by 2-oxoisovalerate dehydrogenase E1 component subunit alpha: QSU92_09810, pdhA; 2-oxoisovalerate dehydrogenase E1 component subunit beta: QSU92_09815, QSU92_16415; 2-oxoisovalerate dehydrogenase E1 component: QSU92_02935.
Enzyme N6-(lipoyl)lysine + 2-Methyl-1-hydroxybutyl-ThPP => [Dihydrolipoyllysine-residue (2-methylpropanoyl)transferase] S-(2-methylbutanoyl)dihydrolipoyllysine + Thiamin diphosphate. 2-Methyl-1-hydroxybutyl-ThPP + Enzyme N6-(lipoyl)lysine <=> [Dihydrolipoyllysine-residue (2-methylpropanoyl)transferase] S-(2-methylbutanoyl)dihydrolipoyllysine + Thiamin diphosphate (R07604, EC 1.2.4.4). Catalysed by 2-oxoisovalerate dehydrogenase E1 component subunit alpha: QSU92_09810, pdhA; 2-oxoisovalerate dehydrogenase E1 component subunit beta: QSU92_09815, QSU92_16415; 2-oxoisovalerate dehydrogenase E1 component: QSU92_02935.
[Dihydrolipoyllysine-residue (2-methylpropanoyl)transferase] S-(2-methylbutanoyl)dihydrolipoyllysine => (S)-2-Methylbutanoyl-CoA + Enzyme N6-(dihydrolipoyl)lysine. (S)-2-Methylbutanoyl-CoA + Enzyme N6-(dihydrolipoyl)lysine <=> CoA + [Dihydrolipoyllysine-residue (2-methylpropanoyl)transferase] S-(2-methylbutanoyl)dihydrolipoyllysine (R03174, EC 2.3.1.168). Catalysed by 2-oxoisovalerate dehydrogenase E2 component (dihydrolipoyl transacylase): QSU92_16420.
(S)-2-Methylbutanoyl-CoA => 2-Methylbut-2-enoyl-CoA. (S)-2-Methylbutanoyl-CoA + Acceptor <=> 2-Methylbut-2-enoyl-CoA + Reduced acceptor (R03172, EC 1.3.8.5, 1.3.8.7). Catalysed by acyl-CoA dehydrogenase: QSU92_08290; short-chain 2-methylacyl-CoA dehydrogenase: QSU92_16445.
2-Methylbut-2-enoyl-CoA => (2S,3S)-3-Hydroxy-2-methylbutanoyl-CoA. (2S,3S)-3-Hydroxy-2-methylbutanoyl-CoA <=> 2-Methylbut-2-enoyl-CoA + H2O (R04204, EC 4.2.1.17). Catalysed by enoyl-CoA hydratase: QSU92_06285.
2-Methylacetoacetyl-CoA => Propanoyl-CoA + Acetyl-CoA. Propanoyl-CoA + Acetyl-CoA <=> CoA + 2-Methylacetoacetyl-CoA (R00927, EC 2.3.1.16). Catalysed by acetyl-CoA acyltransferase: QSU92_06350, QSU92_16670.
Acetyl-CoA <=> Acetoacetyl-CoA. 2 Acetyl-CoA <=> CoA + Acetoacetyl-CoA (R00238, EC 2.3.1.16, 2.3.1.9). Catalysed by acetyl-CoA C-acetyltransferase: QSU92_00930; acetyl-CoA acyltransferase: QSU92_06350, QSU92_16670.
[Dihydrolipoyllysine-residue (2-methylpropanoyl)transferase] S-(2-methylpropanoyl)dihydrolipoyllysine => 2-Methylpropanoyl-CoA + Enzyme N6-(dihydrolipoyl)lysine. 2-Methylpropanoyl-CoA + Enzyme N6-(dihydrolipoyl)lysine <=> CoA + [Dihydrolipoyllysine-residue (2-methylpropanoyl)transferase] S-(2-methylpropanoyl)dihydrolipoyllysine (R02662, EC 2.3.1.168). Catalysed by 2-oxoisovalerate dehydrogenase E2 component (dihydrolipoyl transacylase): QSU92_16420.
2-Methylpropanoyl-CoA => 2-Methylprop-2-enoyl-CoA. 2-Methylpropanoyl-CoA + Acceptor <=> 2-Methylprop-2-enoyl-CoA + Reduced acceptor (R02661, EC 1.3.8.5, 1.3.8.7). Catalysed by acyl-CoA dehydrogenase: QSU92_08290; short-chain 2-methylacyl-CoA dehydrogenase: QSU92_16445.
2-Methylprop-2-enoyl-CoA => (S)-3-Hydroxyisobutyryl-CoA. 2-Methylprop-2-enoyl-CoA + H2O <=> (S)-3-Hydroxyisobutyryl-CoA (R04224, EC 4.2.1.17). Catalysed by enoyl-CoA hydratase: QSU92_06285.
(S)-3-Hydroxyisobutyrate <=> (S)-Methylmalonate semialdehyde. (S)-3-Hydroxyisobutyrate + NAD+ <=> (S)-Methylmalonate semialdehyde + NADH + H+ (R05066, EC 1.1.1.31). Catalysed by 3-hydroxyisobutyrate dehydrogenase: mmsB (QSU92_06290), QSU92_13290.
(S)-Methylmalonate semialdehyde => Methylmalonate. (S)-Methylmalonate semialdehyde + NAD+ + H2O <=> Methylmalonate + NADH + H+ (R03869, EC 1.2.1.3). Catalysed by aldehyde dehydrogenase (NAD+): QSU92_07520.
3-Methylcrotonyl-CoA <=> 3-Hydroxyisovaleryl-CoA. 3-Hydroxyisovaleryl-CoA <=> 3-Methylcrotonyl-CoA + H2O (R04137, EC 4.2.1.17). Catalysed by enoyl-CoA hydratase: QSU92_06285.
L-Valine <=> 3-Methyl-2-oxobutanoic acid. L-Valine + 2-Oxoglutarate <=> 3-Methyl-2-oxobutanoic acid + L-Glutamate (R01214, EC 2.6.1.42). Catalysed by branched-chain amino acid aminotransferase: QSU92_00855.
L-Valine <=> 3-Methyl-2-oxobutanoic acid. L-Valine + H2O + NAD+ <=> 3-Methyl-2-oxobutanoic acid + Ammonia + NADH + H+ (R01434, EC 1.4.1.9). Catalysed by leucine dehydrogenase: QSU92_02555.
2-Methyl-3-oxopropanoate => Propanoyl-CoA. 2-Methyl-3-oxopropanoate + CoA + NAD+ <=> Propanoyl-CoA + CO2 + NADH + H+ (R00922, EC 1.2.1.27). Catalysed by malonate-semialdehyde dehydrogenase (acetylating) / methylmalonate-semialdehyde dehydrogenase: QSU92_11200.
L-Isoleucine <=> (S)-3-Methyl-2-oxopentanoic acid. L-Isoleucine + 2-Oxoglutarate <=> (S)-3-Methyl-2-oxopentanoic acid + L-Glutamate (R02199, EC 2.6.1.42). Catalysed by branched-chain amino acid aminotransferase: QSU92_00855.
L-3-Aminoisobutanoate <=> (S)-Methylmalonate semialdehyde. L-3-Aminoisobutanoate + 2-Oxoglutarate <=> (S)-Methylmalonate semialdehyde + L-Glutamate (R04188, EC 2.6.1.22). Catalysed by 4-aminobutyrate aminotransferase / (S)-3-amino-2-methylpropionate transaminase / 5-aminovalerate transaminase: gabT (QSU92_04120).

[Other genes on the map]
QSU92_00940: CoA transferase subunit
QSU92_00935: CoA transferase subunit

Name of this pathway: Valine, leucine and isoleucine degradation - Microbacterium albipurpureum
KEGG pathway malp00280
Class: Metabolism > Amino acid metabolism
